Phosphatidylinositol phosphate biosynthesis in Williamsia sterculiae

Class: Phospholipid metabolism. Proteins placed by automatic annotation (unreviewed entries).

Member. Genes: SAMN05445060_1283 (A0A1N7EGF9)
  a CDP-1,2-diacyl-sn-glycerol + 1D-myo-inositol 3-phosphate = a 1,2-diacyl-sn-glycero-3-phospho-(1D-myo-inositol-3-phosphate) + CMP + H(+) [RHEA:60504]
  1,2-di-(9Z-octadecenoyl)-sn-glycero-3-cytidine-5'-diphosphate + 1D-myo-inositol 3-phosphate = 1,2-di-(9Z-octadecenoyl)-sn-glycero-3-phospho-(1D-myo-inositol-3-phosphate) + CMP + H(+) [RHEA:61216]
